A KEGG organism pathway
Organism: Thiothrix lacustris (Prokaryotes > Bacteria > other Gammaproteobacteria > Thiothrix)
The steps and any description are KEGG's general ones. This genome's genes are matched to them by orthology.

[Reaction sequence 1]
Step 1: Oxaloacetate + Propanoyl-CoA <=> 2-Methylcitrate. 2-Methylcitrate + CoA <=> Propanoyl-CoA + Oxaloacetate + H2O (R00931, EC 2.3.3.5). Catalysed by 2-methylcitrate synthase: prpC (RCF98_01490).
Step 2: 2-Methylcitrate => 2-Methyl-trans-aconitate. 2-Methylcitrate <=> 2-Methyl-trans-aconitate + H2O (R11263, EC 4.2.1.117). Catalysed by 2-methylcitrate dehydratase (2-methyl-trans-aconitate forming): acnD (RCF98_01495).
Step 3: 2-Methyl-trans-aconitate <=> (Z)-But-2-ene-1,2,3-tricarboxylate (R11264, EC 5.3.3.-). Catalysed by 2-methylaconitate isomerase: prpF (RCF98_01500).
Step 4: (Z)-But-2-ene-1,2,3-tricarboxylate <=> (2S,3R)-3-Hydroxybutane-1,2,3-tricarboxylate. (2S,3R)-3-Hydroxybutane-1,2,3-tricarboxylate <=> (Z)-But-2-ene-1,2,3-tricarboxylate + H2O (R04425, EC 4.2.1.99). Catalysed by aconitate hydratase 2 / 2-methylisocitrate dehydratase: acnB (RCF98_15470).
Step 5: (2S,3R)-3-Hydroxybutane-1,2,3-tricarboxylate <=> Succinate. (2S,3R)-3-Hydroxybutane-1,2,3-tricarboxylate <=> Pyruvate + Succinate (R00409, EC 4.1.3.30). Catalysed by isocitrate/methylisocitrate lyase: aceA (RCF98_15255); methylisocitrate lyase: prpB (RCF98_01485).
Step 6: Succinate => Fumarate. Quinone + Succinate <=> Hydroquinone + Fumarate (R02164, EC 1.3.5.1). Catalysed by succinate dehydrogenase flavoprotein subunit: sdhA (RCF98_02835); succinate dehydrogenase iron-sulfur subunit: RCF98_02840; succinate dehydrogenase cytochrome b subunit: sdhC (RCF98_02825); succinate dehydrogenase membrane anchor subunit: sdhD (RCF98_02830).
Step 7: Fumarate => (S)-Malate. (S)-Malate <=> Fumarate + H2O (R01082, EC 4.2.1.2). Catalysed by fumarate hydratase, class I: RCF98_01730.
Step 8: (S)-Malate => Oxaloacetate. (S)-Malate + Quinone <=> Oxaloacetate + Hydroquinone (R00361, EC 1.1.5.4). Catalysed by malate dehydrogenase (quinone): mqo (RCF98_15250).

[Further reactions]
* Propenoyl-CoA <=> 3-Hydroxypropionyl-CoA. 3-Hydroxypropionyl-CoA <=> Propenoyl-CoA + H2O (R03045, EC 4.2.1.17). Catalysed by 3-hydroxyacyl-CoA dehydrogenase / enoyl-CoA hydratase / 3-hydroxybutyryl-CoA epimerase / enoyl-CoA isomerase: fadB (RCF98_05380).
* Propanoyl-CoA <=> Propionyladenylate. Propionyladenylate + CoA <=> AMP + Propanoyl-CoA (R00926, EC 6.2.1.1, 6.2.1.17). Catalysed by acetyl-CoA synthetase: acs (RCF98_06360); propionyl-CoA synthetase: RCF98_01505.
* Propionyladenylate <=> Propanoate. ATP + Propanoate <=> Diphosphate + Propionyladenylate (R01354, EC 6.2.1.1, 6.2.1.17). Catalysed by acetyl-CoA synthetase: acs; propionyl-CoA synthetase: RCF98_01505.
* Propanoyl-CoA => 2-Oxobutanoate. 2 Oxidized ferredoxin + 2-Oxobutanoate + CoA <=> 2 Reduced ferredoxin + Propanoyl-CoA + CO2 + 2 H+ (R01199, EC 1.2.7.1). Catalysed by pyruvate ferredoxin oxidoreductase alpha subunit: RCF98_16840; pyruvate ferredoxin oxidoreductase beta subunit: RCF98_16835; pyruvate ferredoxin oxidoreductase gamma subunit: RCF98_16845.
* Propanoyl phosphate <=> Propanoyl-CoA. Propanoyl-CoA + Orthophosphate <=> Propanoyl phosphate + CoA (R00921, EC 2.3.1.8). Catalysed by phosphate acetyltransferase: pta (RCF98_02905).
* Enzyme N6-(dihydrolipoyl)lysine => Enzyme N6-(lipoyl)lysine. Enzyme N6-(dihydrolipoyl)lysine + NAD+ <=> Enzyme N6-(lipoyl)lysine + NADH + H+ (R07618, EC 1.8.1.4). Catalysed by dihydrolipoyl dehydrogenase: lpdA (RCF98_08160), lpdA (RCF98_15450), lpdA (RCF98_17095).
* Propanoate <=> Propanoyl phosphate. ATP + Propanoate <=> ADP + Propanoyl phosphate (R01353, EC 2.7.2.1). Catalysed by acetate kinase: RCF98_02900.
* Propenoyl-CoA => Propanoyl-CoA. Propanoyl-CoA + NADP+ <=> Propenoyl-CoA + NADPH + H+ (R00919, EC 1.3.1.-). Catalysed by acrylyl-CoA reductase (NADPH): RCF98_05705, RCF98_09780.
* Acetyl-CoA => Malonyl-CoA. ATP + Acetyl-CoA + HCO3- <=> ADP + Orthophosphate + Malonyl-CoA (R00742, EC 6.4.1.2). Catalysed by acetyl-CoA carboxylase, biotin carboxylase subunit: accC (RCF98_00750); acetyl-CoA carboxylase carboxyl transferase subunit alpha: RCF98_02445; acetyl-CoA carboxylase carboxyl transferase subunit beta: accD (RCF98_04885); acetyl-CoA carboxylase biotin carboxyl carrier protein: accB (RCF98_00745).
* Succinate <=> Succinyl-CoA. ATP + Succinate + CoA <=> ADP + Orthophosphate + Succinyl-CoA (R00405, EC 6.2.1.5). Catalysed by succinyl-CoA synthetase alpha subunit: sucD (RCF98_15460); succinyl-CoA synthetase beta subunit: sucC (RCF98_15455).
* Glycerone phosphate => Methylglyoxal. Glycerone phosphate <=> Methylglyoxal + Orthophosphate (R01016, EC 4.2.3.3). Catalysed by methylglyoxal synthase: RCF98_10475.

This pathway is Propanoate metabolism - Thiothrix lacustris.
KEGG pathway tlc00640
Class: Metabolism > Carbohydrate metabolism

[Modules complete in this genome]
* Methylcitrate cycle (M00982)
